A KEGG organism pathway
Organism: Anopheles marshallii (Eukaryotes > Animals > Insects > Diptera)
The steps and any description are KEGG's general ones. This genome's genes are matched to them by orthology.
Only part of this genome's gene assignments is listed here.

Interactions and regulation (reference wiring, genes placed by orthology)
  Key: -> activation, -| inhibition, => induced expression, =| repressed expression, --- binding, -+- dissociation, ..> indirect effect, -/- lost interaction, ... state change.
  arm is linked to alpha-Cat (relation type not given)
  Src64B -> Cortactin
  Cortactin -> shi
  mys -> Ilk
  Pi3K21B/Pi3K92E -> Cdc42
  Cdc42 -> WASp
  WASp -> Arp2 group (Arp2, Arp3, Arpc5, Arpc4, Arpc3A, Arpc1, Arpc2)
  Arp2 group -> 128707052 [ACTB_G1] group (128707052 [ACTB_G1], 128707604 [ACTB_G1], 128707876 [ACTB_G1], 128709853 [ACTB_G1], 128711762 [ACTB_G1], 128714446 [ACTB_G1], 128719870 [ACTB_G1])
  Crk -> mbc
  mbc -> Mtl/128709285 [RAC1]
  Ced-12 -> mbc
  Rho1 -> 128707052 [ACTB_G1] group
  Vinc -> 128707052 [ACTB_G1] group

Genes
  Pi3K92E (128706998): phosphatidylinositol-4,5-bisphosphate 3-kinase catalytic subunit alpha/beta/delta [K00922; EC 2.7.1.153]
  shi (128709914): dynamin 1/3 [K01528; EC 3.6.5.5]
  arm (128719418): catenin beta 1 [K02105]
  Pi3K21B (128710803): phosphoinositide-3-kinase regulatory subunit alpha/beta/delta [K02649]
  128709285: ras-like GTP-binding protein RhoL [K04392]
  Mtl (128718877): ras-related C3 botulinum toxin substrate 1 [K04392]
  Cdc42 (128708123): cell division control protein 42 [K04393]
  Crk (128711857): C-crk adapter molecule crk [K04438]
  Rho1 (128714157): Ras homolog gene family, member A [K04513]
  Chc (128719640): clathrin heavy chain [K04646]
  Cbl (128711640): E3 ubiquitin-protein ligase CBL [K04707; EC 2.3.2.27]
  alpha-Cat (128719312): catenin alpha [K05691]
  128707052: actin, muscle-type A2-like [K05692]
  128707604: actin-87E [K05692]
  128707876: actin, indirect flight muscle-like [K05692]
  128709853: actin-5C [K05692]
  128711762: actin, muscle [K05692]
  128714446: actin-3-like [K05692]
  128719870: actin-1 [K05692]
  Vinc (128713830): vinculin [K05700]
  Src64B (128716154): tyrosine-protein kinase Src [K05704; EC 2.7.10.2]
  mys (128719374): integrin beta 1 [K05719]
  Arpc5 (128713416): actin related protein 2/3 complex, subunit 5 [K05754]
  Arpc4 (128709773): actin related protein 2/3 complex, subunit 4 [K05755]
  Arpc3A (128719057): actin related protein 2/3 complex, subunit 3 [K05756]
  Arpc1 (128710942): actin related protein 2/3 complex, subunit 1A/1B [K05757]
  Arpc2 (128711212): actin related protein 2/3 complex, subunit 2 [K05758]
  Cortactin (128719565): cortactin [K06106]
  Ilk (128716293): integrin-linked kinase [K06272; EC 2.7.11.1]
  Shc (128719570): SHC-transforming protein 1 [K06279]
  Ced-12 (128714392): engulfment and cell motility protein 1 [K12366]
  mbc (128709992): dedicator of cytokinesis protein 1 [K13708]
  PolZ2 (128716875): mitotic spindle assembly checkpoint protein MAD2B [K13728]
  Septin2 (128719538): septin 6/8/11 [K16939]
  Septin1 (128717815): septin 2 [K16942]
  Arp2 (128709386): actin-related protein 2 [K17260]
  Arp3 (128715328): actin-related protein 3 [K18584]
  WASp (128710601): neural Wiskott-Aldrich syndrome protein [K23612]

Name of this pathway: Bacterial invasion of epithelial cells - Anopheles marshallii
KEGG pathway amrs05100
Class: Human Diseases > Infectious disease: bacterial
